# Smad5
Organism: Mus musculus (translated from human by orthology)
Identifier: P97454
Protein name: SMAD family member 5

Regulation collected from pathway and interaction resources:
- Smurf1 inhibits Smad5 [HINT, Lit-BM-17, SIGNOR, SPIKE; PMID 16516194, 17676934, 18641638, 20484049, 11278251, 12857866, 15221015, 15231748, 19914168, 22670624, 22298955]
- Acvr1 (Activin receptor type-1) activates Smad5 [BEL-Large-Corpus, HINT, HPRD, PhosphoPoint, SIGNOR, SPIKE, SignaLink3, Wang; PMID 10583507, 10652350, 9748228, 11792802, 16189514, 10504300, 23331499]
- Smurf2 (E3 ubiquitin-protein ligase SMURF2) inhibits Smad5 [HINT, HPRD, IntAct, Lit-BM-17, SIGNOR, SPIKE; PMID 20484049, 33961781, 15231748, 15221015, 22298955]
- Bmpr1b (Bone morphogenetic protein receptor type-1B) activates Smad5 [BEL-Large-Corpus, SIGNOR, SignaLink3, Wang; PMID 11792802, 19620713, 23331499, 9766532]
- Stub1 (E3 ubiquitin-protein ligase CHIP) inhibits Smad5 [SIGNOR; PMID 21454478, 22298955]
- Bmp6 (Bone morphogenetic protein 6) activates Smad5 [HPRD, Wang; PMID 10504300]
- Bmpr1a (Bone morphogenetic protein receptor type-1A) activates Smad5 [SIGNOR, Wang; PMID 19620713]
- Ppm1a (Protein phosphatase 1A) inhibits Smad5 [NCI-PID, Wang; PMID 16931515]
- Ski inhibits Smad5 [SIGNOR; PMID 12419246]
- Skil (Ski-like protein) inhibits Smad5 [SIGNOR; PMID 12419246]
- Tgfb1i1 (Transforming growth factor beta-1-induced transcript 1 protein) inhibits Smad5 [SignaLink3; PMID 21996749]
- Signalling regulators without a cited paper, each activates Smad5: Acvr2a, Acvr2b, Amh, Amhr2, Bmp2, Bmp4, Bmp7, Bmpr2, Cav1, Csnk2b, Eng, Gdf2, Hjv, Rgma, Rgmb, Tgfb1, Tgfb2, Tgfb3, Tgfbr1, Tgfbr2 [Wang]
- Signalling regulators without a cited paper, each inhibits Smad5: Acvrl1, Mapk1, Mapk3, Ppp1ca, Smad6, Smad7 [Wang]
- Binding partners, no direction known: Bcat1 [HPRD, SPIKE; PMID 15231748, 16189514]; Chmp3 [HPRD, SPIKE; PMID 15231748, 16189514]; Cxxc5 [HPRD, SPIKE; PMID 15231748, 16189514]; Hbb-y [HPRD, SPIKE; PMID 15231748]; Mbd1 [HPRD, SPIKE; PMID 15231748, 16713569]; Mtmr10 [HPRD, SPIKE; PMID 15231748]; Pnkp [HPRD, SPIKE; PMID 15231748, 16189514]; Ppil4 [HPRD, SPIKE; PMID 15231748, 16189514]; Psmd11 [HPRD, SPIKE; PMID 15231748]; Ptpn12 [HPRD, SPIKE; PMID 15231748]; Ryr2 [HPRD, SPIKE; PMID 15231748]; Sf3b1 [HPRD, SPIKE; PMID 15231748]; Sfpq [HPRD, SPIKE; PMID 15231748]; Smad1 [HPRD, SPIKE, Wang; PMID 15231748, 16189514]; Snrnp70 [HPRD, SPIKE; PMID 15231748]; Snrpa [HPRD, SPIKE; PMID 15231748, 16189514]; Sox5 [HPRD, SPIKE; PMID 15231748]; Sox7 [HPRD, SPIKE; PMID 15231748]; Tob1 [HPRD, SPIKE; PMID 11163184, 16189514]; U2af2 [HPRD, SPIKE; PMID 15231748, 16713569]; Wwp1 [HPRD, Lit-BM-17, SPIKE; PMID 15231748, 15221015, 16713569]